Cell division > meiotic recombination > meiotic exit
Marchantia polymorpha, MapMan bin assignment (MapMan store resource 538)

Identifier: 13.3.6
Parent bin: Cell division > meiotic recombination
Child terms with annotated genes: Cell division > meiotic recombination > meiotic exit > regulatory protein (MS5/TDM1) of meiotic exit (1)

Cell division > meiotic recombination > meiotic exit > regulatory protein (MS5/TDM1) of meiotic exit (1):
- mapoly0039s0109
